# Rundc1
Organism: Rattus norvegicus (translated from human by orthology)
Evidence: text mining, prediction, high-throughput screens or automatic expansion of pathway diagrams; not curated as such by hand
Identifier: F1LVT5

Text-mined or predicted regulation:
1. Transcription factors without a cited paper, each regulates transcription of Rundc1: A0A8I5ZMQ8 [ARACNe-GTEx, PAZAR, DoRothEA confidence D]; Elk1 [ReMap, DoRothEA confidence D]; Foxa1, Gata3, Spi1, Tfap2c [PAZAR, DoRothEA confidence D]